Organism: Photobacterium galatheae. Proteins placed by automatic annotation (unreviewed entries).

Member: 3-deoxy-8-phosphooctulonate synthase (EC 2.5.1.55). Genes: kdsA (EA58_15695, A0A066RJW7)
  D-arabinose 5-phosphate + phosphoenolpyruvate + H2O = 3-deoxy-alpha-D-manno-2-octulosonate-8-phosphate + phosphate [RHEA:14053]
Member: Kdo2-lipid IVA acyltransferase (EC 2.3.1.241). Genes: lpxL (EA58_12205, A0A066RQE3)
  an alpha-Kdo-(2->4)-alpha-Kdo-(2->6)-lipid IVA + a fatty acyl-[ACP] = an alpha-Kdo-(2->4)-alpha-Kdo-(2->6)-(acyl)-lipid IVA + holo-[ACP] [RHEA:69396]
Member: acyl-Kdo2-lipid IVA acyltransferase (EC 2.3.1.243). Genes: lpxM (EA58_16230, A0A066RJR3)
  an alpha-Kdo-(2->4)-alpha-Kdo-(2->6)-(acyl)-lipid IVA + a fatty acyl-[ACP] = an alpha-Kdo-(2->4)-alpha-Kdo-(2->6)-lipid A + holo-[ACP] [RHEA:69400]

Pathway: lipopolysaccharide biosynthesis (bacterial outer membrane biogenesis) in Photobacterium galatheae.
